# Arteritis

Organism: Mus musculus
Source: Rat Genome Database disease ontology annotations
Evidence codes: ISO sequence orthology

INFLAMMATION of any ARTERIES.

Genes annotated directly (3):
- Cyp1a1 (cytochrome P450, family 1, subfamily a, polypeptide 1): ISO from CTD PMID:19022366
- Pon1 (paraoxonase 1): ISO from CTD PMID:19022366
- Proc (protein C): ISO from CTD PMID:17139375

Further genes annotated to more specific terms (35):
Ager, Ccl2, Chi3l1, Crp, Csf2, Cx3cl1, Dll1, Eln, Fbn1, Fcgr4, Fgf2, Gdnf, Gfra1, H2-Eb1, H2-M2, H2-Q1, Ifng, Il17a, Il18, Il2, Il21r, Il4, Jag1, Mbl2, Mfge8,
Mlx, Mmp2, Mmp3, Mmp9, Myh11, Nos2, Ptpn22, Septin5, Tlr4, Vegfa

Identifier: DOID:9002564
Synonyms: Arterial Inflammation; Arteritides
Parent terms: is a vasculitis
Child terms with annotated genes: temporal arteritis (22); Takayasu's arteritis (9); polyarteritis nodosa (7)
